Sobic.002G225700 targets
Sorghum bicolor, PlantRegMap

Method: promoter motif matches that lie in conserved elements or pass the FunTFBS conservation filter

Targets with a functional binding site (FunTFBS) (291):
Sobic.007G028300, Sobic.003G327300, Sobic.003G223500, Sobic.004G137500, Sobic.001G441800, Sobic.006G100000, Sobic.009G103000, Sobic.005G198800, Sobic.006G231500, Sobic.009G170100, Sobic.003G142100, Sobic.006G255700, Sobic.006G206800, Sobic.004G031600, Sobic.006G263800, Sobic.008G129800, Sobic.002G372400, Sobic.010G233600, Sobic.009G036200, Sobic.007G059700, Sobic.003G183700, Sobic.004G150200, Sobic.010G243100, Sobic.007G225050, Sobic.010G028700,
Sobic.006G083700, Sobic.008G050600, Sobic.008G118600, Sobic.009G034000, Sobic.001G032800, Sobic.003G357300, Sobic.009G171200, Sobic.001G340600, Sobic.002G359800, Sobic.004G154200, Sobic.004G228100, Sobic.008G019466, Sobic.003G289400, Sobic.005G008600, Sobic.006G208050, Sobic.001G352900, Sobic.007G147901, Sobic.004G353000, Sobic.006G009400, Sobic.001G434650, Sobic.001G333000, Sobic.003G320100, Sobic.006G167100, Sobic.004G279150, Sobic.008G054500,
Sobic.003G064800, Sobic.008G144800, Sobic.007G185801, Sobic.003G441900, Sobic.010G268300, Sobic.010G181500, Sobic.003G073620, Sobic.001G396100, Sobic.002G134200, Sobic.004G344500, Sobic.003G014100, Sobic.009G027700, Sobic.001G434600, Sobic.001G008800, Sobic.010G243200, Sobic.004G297000, Sobic.008G112100, Sobic.010G088950, Sobic.007G098100, Sobic.001G031400, Sobic.004G349000, Sobic.004G016500, Sobic.001G431400, Sobic.001G411500, Sobic.001G370500,
Sobic.006G082400, Sobic.001G230500, Sobic.003G436500, Sobic.009G049400, Sobic.006G106300, Sobic.004G103600, Sobic.001G159500, Sobic.002G200200, Sobic.010G115900, Sobic.001G481700, Sobic.004G226900, Sobic.003G303800, Sobic.010G173100, Sobic.004G130980, Sobic.003G430700, Sobic.006G167200, Sobic.010G114900, Sobic.009G002400, Sobic.009G177200, Sobic.007G128800, Sobic.004G000900, Sobic.010G000800, Sobic.006G280250, Sobic.001G411900, Sobic.004G168800,
Sobic.002G189600, Sobic.003G388100, Sobic.010G278400, Sobic.002G270900, Sobic.008G035501, Sobic.002G396200, Sobic.001G167500, Sobic.006G165100, Sobic.003G388000, Sobic.008G141100, Sobic.007G194500, Sobic.008G098800, Sobic.010G275001, Sobic.009G194801, Sobic.002G035500, Sobic.002G006900, Sobic.010G263600, Sobic.006G145650, Sobic.001G440600, Sobic.003G276901, Sobic.004G335700, Sobic.003G428500, Sobic.010G183201, Sobic.001G377800, Sobic.007G085000,
Sobic.010G232700, Sobic.010G066400, Sobic.002G350600, Sobic.007G184400, Sobic.004G252100, Sobic.007G197400, Sobic.005G114600, Sobic.004G056201, Sobic.002G326050, Sobic.004G155800, Sobic.003G302800, Sobic.008G070500, Sobic.001G351100, Sobic.001G309300, Sobic.005G207400, Sobic.010G232750, Sobic.006G140100, Sobic.007G039856, Sobic.009G235000, Sobic.001G181700, Sobic.006G112850, Sobic.010G160500, Sobic.003G237700, Sobic.002G277800, Sobic.001G286200,
Sobic.002G307200, Sobic.006G057200, Sobic.001G359700, Sobic.001G098400, Sobic.006G228500, Sobic.009G244450, Sobic.004G346500, Sobic.004G252000, Sobic.001G134400, Sobic.006G008800, Sobic.006G211200, Sobic.010G263800, Sobic.003G352900, Sobic.003G442400, Sobic.003G007000, Sobic.002G230301, Sobic.002G198900, Sobic.001G468600, Sobic.010G046300, Sobic.006G110700, Sobic.002G069800, Sobic.003G409900, Sobic.006G271900, Sobic.006G260800, Sobic.007G197450,
Sobic.001G449000, Sobic.004G244100, Sobic.004G349100, Sobic.008G118100, Sobic.001G196800, Sobic.006G080400, Sobic.001G400500, Sobic.002G034200, Sobic.009G120600, Sobic.004G216600, Sobic.003G019450, Sobic.010G046400, Sobic.006G015700, Sobic.008G171800, Sobic.010G176900, Sobic.004G156950, Sobic.002G198801, Sobic.010G089100, Sobic.001G148800, Sobic.003G202400, Sobic.002G255200, Sobic.005G110502, Sobic.003G433500, Sobic.006G128600, Sobic.010G124300,
Sobic.009G177700, Sobic.002G263500, Sobic.007G208800, Sobic.001G207200, Sobic.001G286300, Sobic.005G040200, Sobic.004G349500, Sobic.006G071096, Sobic.006G132700, Sobic.003G320000, Sobic.001G239500, Sobic.007G163001, Sobic.006G002800, Sobic.003G338600, Sobic.003G341700, Sobic.009G054800, Sobic.004G202500, Sobic.006G041100, Sobic.005G009600, Sobic.002G200100, Sobic.002G013700, Sobic.001G068700, Sobic.003G022800, Sobic.003G014200, Sobic.001G474100,
Sobic.010G076400, Sobic.009G124400, Sobic.009G087000, Sobic.008G180600, Sobic.003G132100, Sobic.005G049000, Sobic.005G128100, Sobic.001G491500, Sobic.004G098000, Sobic.004G293400, Sobic.009G258400, Sobic.001G108400, Sobic.006G185700, Sobic.010G258100, Sobic.001G335500, Sobic.006G028200, Sobic.008G019532, Sobic.006G067900, Sobic.008G023401, Sobic.007G184500, Sobic.005G183100, Sobic.003G202300, Sobic.003G297500, Sobic.006G115100, Sobic.008G032400,
Sobic.003G184300, Sobic.008G171700, Sobic.003G075500, Sobic.001G152000, Sobic.001G008700, Sobic.003G287100, Sobic.001G117400, Sobic.010G052900, Sobic.004G359100, Sobic.002G366900, Sobic.006G180700, Sobic.008G052900, Sobic.001G166300, Sobic.005G016100, Sobic.001G066300, Sobic.010G256300, Sobic.002G298100, Sobic.006G106400, Sobic.001G340500, Sobic.001G023400, Sobic.009G145101, Sobic.008G088812, Sobic.001G331500, Sobic.006G131200, Sobic.010G040000,
Sobic.004G163300, Sobic.008G127550, Sobic.001G072200, Sobic.001G228000, Sobic.005G190100, Sobic.004G262000, Sobic.002G406801, Sobic.009G223300, Sobic.001G169800, Sobic.004G191800, Sobic.002G346900, Sobic.003G363400, Sobic.003G175950, Sobic.005G158300, Sobic.007G022600, Sobic.004G039100

Targets with a motif in a conserved element (1167):
Sobic.001G141366, Sobic.001G543100, Sobic.006G067000, Sobic.009G063800, Sobic.003G124300, Sobic.001G394600, Sobic.009G132800, Sobic.001G544200, Sobic.010G255500, Sobic.006G099001, Sobic.004G315700, Sobic.002G267600, Sobic.007G013900, Sobic.006G254100, Sobic.007G210400, Sobic.004G287600, Sobic.008G134900, Sobic.006G222200, Sobic.001G524100, Sobic.009G232400, Sobic.006G096600, Sobic.006G094400, Sobic.005G000300, Sobic.001G155200, Sobic.001G169100,
Sobic.001G363200, Sobic.009G069500, Sobic.001G381300, Sobic.003G186400, Sobic.003G031200, Sobic.006G111600, Sobic.001G153300, Sobic.001G025600, Sobic.009G167800, Sobic.001G371400, Sobic.001G508900, Sobic.009G102200, Sobic.003G102100, Sobic.004G357400, Sobic.002G007500, Sobic.002G236700, Sobic.001G432100, Sobic.003G329400, Sobic.007G182500, Sobic.006G261000, Sobic.004G298500, Sobic.006G084201, Sobic.001G424000, Sobic.009G203800, Sobic.007G224500,
Sobic.002G406900, Sobic.006G216000, Sobic.009G187400, Sobic.004G229100, Sobic.004G258800, Sobic.001G252500, Sobic.002G367200, Sobic.003G170700, Sobic.002G098500, Sobic.003G074100, Sobic.003G131500, Sobic.007G163700, Sobic.009G155050, Sobic.010G195701, Sobic.009G216700, Sobic.009G235200, Sobic.002G236100, Sobic.006G195500, Sobic.007G134800, Sobic.009G008000, Sobic.001G421200, Sobic.007G184600, Sobic.008G117100, Sobic.003G308100, Sobic.004G000500,
Sobic.002G347900, Sobic.006G019901, Sobic.002G277200, Sobic.003G053900, Sobic.001G280400, Sobic.004G330000, Sobic.003G046700, Sobic.006G084100, Sobic.001G143900, Sobic.004G330900, Sobic.004G210500, Sobic.008G090600, Sobic.003G376500, Sobic.009G213150, Sobic.008G019700, Sobic.009G203733, Sobic.004G352600, Sobic.001G100400, Sobic.007G225600, Sobic.009G079801, Sobic.001G508200, Sobic.001G185100, Sobic.010G195000, Sobic.007G008800, Sobic.003G139900,
Sobic.001G361000, Sobic.006G008600, Sobic.003G353600, Sobic.010G094900, Sobic.001G046300, Sobic.001G175300, Sobic.006G129900, Sobic.006G161500, Sobic.008G184500, Sobic.001G307000, Sobic.001G045000, Sobic.009G245800, Sobic.009G041600, Sobic.002G214500, Sobic.001G294600, Sobic.001G224200, Sobic.007G191800, Sobic.001G300201, Sobic.003G128700, Sobic.006G202300, Sobic.001G316900, Sobic.001G434450, Sobic.002G393950, Sobic.009G068000, Sobic.004G146800,
Sobic.009G034100, Sobic.009G220000, Sobic.001G322400, Sobic.001G336200, Sobic.008G093500, Sobic.003G130600, Sobic.003G030600, Sobic.001G515700, Sobic.006G153300, Sobic.003G244700, Sobic.001G262700, Sobic.008G165700, Sobic.007G190466, Sobic.004G225700, Sobic.010G067300, Sobic.003G120050, Sobic.006G192700, Sobic.003G400400, Sobic.008G057700, Sobic.004G012600, Sobic.007G007900, Sobic.003G050800, Sobic.001G029700, Sobic.001G196200, Sobic.001G465300,
Sobic.006G201500, Sobic.008G050700, Sobic.003G108800, Sobic.002G295900, Sobic.008G188500, Sobic.003G343500, Sobic.003G130650, Sobic.009G061700, Sobic.003G119400, Sobic.009G153600, Sobic.003G022900, Sobic.001G466600, Sobic.006G065700, Sobic.003G141100, Sobic.010G073900, Sobic.006G172900, Sobic.001G009900, Sobic.001G533000, Sobic.003G088600, Sobic.001G280900, Sobic.005G014700, Sobic.003G194500, Sobic.002G293200, Sobic.006G081500, Sobic.003G174800,
Sobic.004G018200, Sobic.002G252800, Sobic.002G418400, Sobic.001G290700, Sobic.002G425500, Sobic.002G143200, Sobic.003G257501, Sobic.010G045200, Sobic.006G030100, Sobic.008G064300, Sobic.009G088200, Sobic.003G193700, Sobic.008G116600, Sobic.003G083100, Sobic.008G073000, Sobic.001G384400, Sobic.008G179000, Sobic.003G184200, Sobic.002G015950, Sobic.008G140800, Sobic.002G072000, Sobic.003G028100, Sobic.009G243600, Sobic.006G275700, Sobic.001G096400,
Sobic.004G235500, Sobic.009G247400, Sobic.002G399100, Sobic.004G031100, Sobic.006G045000, Sobic.001G376400, Sobic.001G145400, Sobic.010G231700, Sobic.003G259700, Sobic.003G369066, Sobic.007G152900, Sobic.008G018600, Sobic.007G203700, Sobic.001G526600, Sobic.004G002350, Sobic.001G299500, Sobic.007G013400, Sobic.004G351800, Sobic.002G270800, Sobic.003G162800, Sobic.005G044300, Sobic.009G026650, Sobic.002G258400, Sobic.004G231300, Sobic.004G067050,
Sobic.003G006400, Sobic.004G053100, Sobic.003G315000, Sobic.003G021900, Sobic.009G104100, Sobic.001G004400, Sobic.003G260800, Sobic.001G214900, Sobic.009G194200, Sobic.009G228500, Sobic.001G085400, Sobic.003G358150, Sobic.007G192700, Sobic.009G227201, Sobic.006G073600, Sobic.001G290832, Sobic.002G257300, Sobic.009G228300, Sobic.007G065600, Sobic.003G320200, Sobic.001G374700, Sobic.006G037300, Sobic.002G148232, Sobic.010G231800, Sobic.001G509000,
Sobic.010G147700, Sobic.009G247500, Sobic.004G256600, Sobic.009G159700, Sobic.003G049600, Sobic.008G087900, Sobic.007G057201, Sobic.001G352600, Sobic.007G181400, Sobic.010G264300, Sobic.001G503801, Sobic.010G071000, Sobic.010G049800, Sobic.005G129400, Sobic.001G358600, Sobic.004G266500, Sobic.009G037700, Sobic.005G131900, Sobic.008G000600, Sobic.001G035300, Sobic.009G254200, Sobic.010G018900, Sobic.003G028200, Sobic.003G078200, Sobic.004G346200,
Sobic.009G122600, Sobic.001G178300, Sobic.001G151800, Sobic.002G183300, Sobic.007G180800, Sobic.003G300300, Sobic.001G355200, Sobic.003G261200, Sobic.002G294700, Sobic.006G197500, Sobic.004G349700, Sobic.009G232500, Sobic.002G074200, Sobic.001G041200, Sobic.002G246200, Sobic.004G170300, Sobic.002G368400, Sobic.005G032800, Sobic.001G405150, Sobic.005G072600, Sobic.010G073800, Sobic.004G347500, Sobic.004G047100, Sobic.001G380600, Sobic.002G422500,
Sobic.001G026300, Sobic.007G075200, Sobic.003G203700, Sobic.010G017900, Sobic.002G351801, Sobic.009G188750, Sobic.010G216100, Sobic.009G189400, Sobic.010G032700, Sobic.010G250100, Sobic.003G130000, Sobic.001G443600, Sobic.002G405400, Sobic.002G332400, Sobic.008G016100, Sobic.010G198100, Sobic.006G213000, Sobic.003G338200, Sobic.009G041900, Sobic.006G108200, Sobic.003G113000, Sobic.006G069050, Sobic.004G327900, Sobic.001G518100, Sobic.007G205700,
Sobic.001G024100, Sobic.004G039200, Sobic.010G194200, Sobic.001G457200, Sobic.010G164900, Sobic.001G007400, Sobic.008G163400, Sobic.006G221700, Sobic.004G270350, Sobic.006G046700, Sobic.001G347500, Sobic.003G294500, Sobic.005G138800, Sobic.002G082950, Sobic.001G314200, Sobic.004G091200, Sobic.007G018500, Sobic.009G148100, Sobic.008G139700, Sobic.003G063300, Sobic.003G046600, Sobic.010G178050, Sobic.006G267900, Sobic.006G156000, Sobic.007G090537,
Sobic.006G135800, Sobic.004G325700, Sobic.009G106960, Sobic.006G273000, Sobic.003G315800, Sobic.005G017400, Sobic.003G016950, Sobic.004G020000, Sobic.005G104850, Sobic.006G218000, Sobic.002G000300, Sobic.002G251100, Sobic.010G199300, Sobic.003G117800, Sobic.004G231900, Sobic.003G145900, Sobic.003G131400, Sobic.007G089800, Sobic.001G181500, Sobic.010G206200, Sobic.005G172700, Sobic.001G222400, Sobic.003G404100, Sobic.005G212201, Sobic.003G179500,
Sobic.001G293400, Sobic.001G249200, Sobic.008G173900, Sobic.002G022200, Sobic.001G364600, Sobic.010G188900, Sobic.006G225200, Sobic.009G247300, Sobic.006G128100, Sobic.005G064100, Sobic.009G217300, Sobic.001G089600, Sobic.003G137100, Sobic.001G501600, Sobic.006G128400, Sobic.008G061100, Sobic.006G154000, Sobic.008G035700, Sobic.004G002400, Sobic.010G202900, Sobic.003G423600, Sobic.006G221600, Sobic.008G054400, Sobic.004G251350, Sobic.002G320600,
Sobic.004G200000, Sobic.001G142200, Sobic.007G225400, Sobic.001G092300, Sobic.004G127900, Sobic.006G115300, Sobic.009G056200, Sobic.004G216900, Sobic.010G207400, Sobic.010G263900, Sobic.003G313400, Sobic.006G138700, Sobic.006G168900, Sobic.010G103800, Sobic.001G097200, Sobic.004G342700, Sobic.008G160000, Sobic.010G158766, Sobic.007G190100, Sobic.003G358100, Sobic.010G023900, Sobic.004G321800, Sobic.008G103800, Sobic.010G161525, Sobic.001G421100,
Sobic.001G107900, Sobic.003G333501, Sobic.001G537400, Sobic.006G149500, Sobic.008G040000, Sobic.007G130000, Sobic.003G084500, Sobic.008G089500, Sobic.010G095300, Sobic.004G077100, Sobic.009G216600, Sobic.004G060300, Sobic.006G135200, Sobic.004G307200, Sobic.009G173600, Sobic.009G056800, Sobic.003G310300, Sobic.001G532400, Sobic.006G154900, Sobic.006G233000, Sobic.003G433750, Sobic.001G543200, Sobic.010G076900, Sobic.001G461300, Sobic.004G177100,
Sobic.001G081300, Sobic.003G241800, Sobic.007G019000, Sobic.009G224200, Sobic.004G043600, Sobic.006G170200, Sobic.001G520000, Sobic.004G010900, Sobic.003G099100, Sobic.001G178400, Sobic.002G137900, Sobic.006G116700, Sobic.008G010200, Sobic.004G206401, Sobic.010G037400, Sobic.003G440700, Sobic.003G279800, Sobic.001G286400, Sobic.001G393101, Sobic.004G315500, Sobic.007G150900, Sobic.009G010700, Sobic.003G334600, Sobic.003G394150, Sobic.005G188200,
Sobic.002G372700, Sobic.004G248100, Sobic.001G129400, Sobic.006G128300, Sobic.001G129300, Sobic.006G260900, Sobic.006G098500, Sobic.009G046100, Sobic.004G243600, Sobic.001G398450, Sobic.004G307500, Sobic.008G165100, Sobic.K005300, Sobic.010G015100, Sobic.003G306300, Sobic.003G032900, Sobic.007G026300, Sobic.004G002500, Sobic.001G544000, Sobic.005G087666, Sobic.004G333600, Sobic.007G134600, Sobic.001G380300, Sobic.006G212900, Sobic.001G054300,
Sobic.006G095000, Sobic.009G213200, Sobic.006G138100, Sobic.006G264700, Sobic.009G077100, Sobic.010G088300, Sobic.004G079600, Sobic.008G021000, Sobic.009G040600, Sobic.006G073800, Sobic.009G104500, Sobic.002G047600, Sobic.008G058200, Sobic.010G045600, Sobic.003G426900, Sobic.K005400, Sobic.004G342300, Sobic.003G257200, Sobic.009G022100, Sobic.004G069400, Sobic.010G183300, Sobic.001G453800, Sobic.001G057100, Sobic.005G026400, Sobic.004G036300,
Sobic.010G227800, Sobic.007G134900, Sobic.001G306900, Sobic.003G422300, Sobic.001G116100, Sobic.003G351150, Sobic.004G286351, Sobic.008G103300, Sobic.003G414100, Sobic.008G026700, Sobic.003G197800, Sobic.004G035300, Sobic.001G041100, Sobic.001G373500, Sobic.010G054300, Sobic.002G375100, Sobic.009G116766, Sobic.007G124600, Sobic.010G091500, Sobic.004G291700, Sobic.006G252100, Sobic.004G080000, Sobic.006G247400, Sobic.004G009500, Sobic.010G115200,
Sobic.009G148700, Sobic.004G158600, Sobic.009G151100, Sobic.010G063300, Sobic.009G031700, Sobic.010G136250, Sobic.006G274100, Sobic.004G351300, Sobic.005G181000, Sobic.004G018300, Sobic.001G107300, Sobic.009G200800, Sobic.003G442800, Sobic.006G184700, Sobic.006G017000, Sobic.008G082800, Sobic.003G115900, Sobic.004G034700, Sobic.009G105800, Sobic.003G073300, Sobic.006G076300, Sobic.006G125500, Sobic.004G150400, Sobic.004G346100, Sobic.003G388201,
Sobic.007G095500, Sobic.004G226600, Sobic.004G163400, Sobic.002G147100, Sobic.004G041900, Sobic.001G374800, Sobic.006G208400, Sobic.004G307400, Sobic.007G078000, Sobic.001G261440, Sobic.001G302732, Sobic.010G015000, Sobic.010G163200, Sobic.001G193100, Sobic.007G175500, Sobic.003G374400, Sobic.004G011000, Sobic.009G024600, Sobic.004G217450, Sobic.006G010400, Sobic.001G236300, Sobic.001G314800, Sobic.003G199700, Sobic.010G269300, Sobic.002G296400,
Sobic.003G138100, Sobic.001G434500, Sobic.005G020900, Sobic.006G096700, Sobic.001G490200, Sobic.003G387700, Sobic.006G126000, Sobic.006G264800, Sobic.001G010900, Sobic.001G466200, Sobic.010G031400, Sobic.007G168200, Sobic.001G334300, Sobic.006G039800, Sobic.K020500, Sobic.001G138600, Sobic.001G051500, Sobic.006G116801, Sobic.009G257500, Sobic.003G356400, Sobic.004G085200, Sobic.001G013100, Sobic.001G204100, Sobic.006G034500, Sobic.003G108300,
Sobic.009G198400, Sobic.004G354000, Sobic.007G177801, Sobic.007G194600, Sobic.002G375200, Sobic.001G451200, Sobic.001G368100, Sobic.005G063200, Sobic.001G311800, Sobic.003G342700, Sobic.009G031000, Sobic.006G269400, Sobic.004G066800, Sobic.001G018350, Sobic.010G263051, Sobic.003G119900, Sobic.001G216200, Sobic.004G044250, Sobic.006G177500, Sobic.003G301400, Sobic.009G012800, Sobic.003G145250, Sobic.004G099500, Sobic.003G306400, Sobic.004G324950,
Sobic.001G401400, Sobic.006G210100, Sobic.001G081400, Sobic.003G297700, Sobic.007G073900, Sobic.004G030600, Sobic.010G003400, Sobic.004G145500, Sobic.008G176500, Sobic.001G303750, Sobic.005G027300, Sobic.001G081100, Sobic.004G339500, Sobic.007G186100, Sobic.005G168300, Sobic.005G232100, Sobic.010G178800, Sobic.004G156200, Sobic.001G507600, Sobic.008G038600, Sobic.001G519700, Sobic.005G020100, Sobic.001G048766, Sobic.008G186500, Sobic.003G218700,
Sobic.006G158200, Sobic.004G349650, Sobic.001G129500, Sobic.008G020500, Sobic.001G347800, Sobic.003G343400, Sobic.002G022300, Sobic.001G172000, Sobic.001G057300, Sobic.001G113800, Sobic.007G013200, Sobic.006G211100, Sobic.008G078300, Sobic.009G161200, Sobic.009G210400, Sobic.002G317200, Sobic.001G209400, Sobic.004G272400, Sobic.008G022701, Sobic.009G050400, Sobic.002G422400, Sobic.004G047200, Sobic.009G007800, Sobic.009G237500, Sobic.002G221450,
Sobic.001G124100, Sobic.006G089101, Sobic.001G115700, Sobic.009G207300, Sobic.006G175400, Sobic.001G088800, Sobic.010G250700, Sobic.003G168100, Sobic.003G100900, Sobic.009G203000, Sobic.002G268600, Sobic.008G146100, Sobic.008G005000, Sobic.002G079700, Sobic.004G249900, Sobic.007G019400, Sobic.008G061201, Sobic.002G351900, Sobic.004G259700, Sobic.006G279200, Sobic.010G067400, Sobic.009G104700, Sobic.005G016700, Sobic.004G165900, Sobic.008G141900,
Sobic.004G204100, Sobic.003G305200, Sobic.001G387700, Sobic.006G196900, Sobic.007G159500, Sobic.006G041866, Sobic.007G069900, Sobic.001G455800, Sobic.001G435800, Sobic.007G090300, Sobic.004G236550, Sobic.003G398700, Sobic.006G126800, Sobic.001G511200, Sobic.003G108401, Sobic.001G185200, Sobic.006G173900, Sobic.001G144400, Sobic.004G163350, Sobic.001G039700, Sobic.003G378100, Sobic.006G064000, Sobic.009G048201, Sobic.002G389200, Sobic.003G053750,
Sobic.003G129900, Sobic.006G192600, Sobic.010G073200, Sobic.007G168300, Sobic.006G225400, Sobic.005G048600, Sobic.006G082000, Sobic.002G210500, Sobic.009G037600, Sobic.009G163400, Sobic.001G485500, Sobic.001G309400, Sobic.002G095800, Sobic.003G330100, Sobic.001G031900, Sobic.001G140900, Sobic.006G067600, Sobic.007G140300, Sobic.001G060300, Sobic.006G016700, Sobic.004G307600, Sobic.004G091600, Sobic.001G069600, Sobic.003G345300, Sobic.003G338100,
Sobic.008G040100, Sobic.001G352300, Sobic.008G165000, Sobic.001G046100, Sobic.003G405700, Sobic.004G051600, Sobic.003G399700, Sobic.010G085100, Sobic.006G248900, Sobic.003G335300, Sobic.002G069166, Sobic.001G494600, Sobic.001G524750, Sobic.001G404200, Sobic.002G429400, Sobic.003G250500, Sobic.007G117200, Sobic.008G110600, Sobic.004G175700, Sobic.009G027300, Sobic.004G079700, Sobic.K002600, Sobic.002G323300, Sobic.010G056100, Sobic.002G427800,
Sobic.006G008300, Sobic.001G410700, Sobic.008G021700, Sobic.006G062200, Sobic.001G005800, Sobic.K033000, Sobic.005G028600, Sobic.002G015100, Sobic.001G022900, Sobic.008G147500, Sobic.004G040100, Sobic.009G179600, Sobic.008G036300, Sobic.009G228600, Sobic.003G077400, Sobic.006G013200, Sobic.006G170000, Sobic.004G097100, Sobic.009G124700, Sobic.009G209100, Sobic.010G045000, Sobic.002G140900, Sobic.001G156700, Sobic.009G063900, Sobic.009G213400,
Sobic.006G228400, Sobic.003G377300, Sobic.003G085100, Sobic.006G125900, Sobic.001G518500, Sobic.005G056000, Sobic.003G198200, Sobic.003G302466, Sobic.004G216700, Sobic.009G179200, Sobic.001G380400, Sobic.004G117532, Sobic.004G104600, Sobic.009G045800, Sobic.007G115801, Sobic.001G358800, Sobic.003G070200, Sobic.001G478000, Sobic.003G173950, Sobic.006G280300, Sobic.K000200, Sobic.004G028500, Sobic.008G008601, Sobic.003G419100, Sobic.008G084100,
Sobic.004G248600, Sobic.009G164200, Sobic.004G018000, Sobic.009G175300, Sobic.001G186100, Sobic.001G483800, Sobic.006G084500, Sobic.002G204500, Sobic.003G234900, Sobic.004G003700, Sobic.003G033100, Sobic.002G419100, Sobic.005G110520, Sobic.010G157800, Sobic.010G249100, Sobic.001G007900, Sobic.005G110800, Sobic.006G177300, Sobic.006G169500, Sobic.001G197100, Sobic.001G242300, Sobic.001G480400, Sobic.001G371100, Sobic.008G033900, Sobic.001G480000,
Sobic.010G178100, Sobic.004G329300, Sobic.003G196200, Sobic.004G262300, Sobic.005G116900, Sobic.001G351200, Sobic.006G057000, Sobic.001G097500, Sobic.003G271900, Sobic.006G243400, Sobic.003G011700, Sobic.006G212100, Sobic.004G031900, Sobic.007G207600, Sobic.008G130400, Sobic.004G186900, Sobic.003G117100, Sobic.003G239900, Sobic.010G114000, Sobic.004G259600, Sobic.007G197000, Sobic.005G014600, Sobic.003G343100, Sobic.005G142300, Sobic.003G043200,
Sobic.008G021100, Sobic.009G258150, Sobic.003G100100, Sobic.001G034100, Sobic.004G326600, Sobic.002G138900, Sobic.004G323800, Sobic.003G291000, Sobic.009G077400, Sobic.003G242400, Sobic.010G193900, Sobic.001G044300, Sobic.001G173800, Sobic.006G198900, Sobic.001G521001, Sobic.004G326500, Sobic.001G356300, Sobic.004G220000, Sobic.004G155700, Sobic.001G151700, Sobic.001G100200, Sobic.002G399800, Sobic.010G256932, Sobic.006G168800, Sobic.004G037100,
Sobic.001G041700, Sobic.004G078900, Sobic.002G365500, Sobic.003G209800, Sobic.003G002600, Sobic.001G051800, Sobic.009G026101, Sobic.006G028100, Sobic.005G177600, Sobic.003G440800, Sobic.001G132200, Sobic.003G123100, Sobic.006G237400, Sobic.010G247700, Sobic.006G087100, Sobic.007G162300, Sobic.001G134700, Sobic.004G262100, Sobic.001G322832, Sobic.002G293300, Sobic.004G107400, Sobic.004G200100, Sobic.006G163600, Sobic.006G136600, Sobic.003G396200,
Sobic.004G181400, Sobic.004G310700, Sobic.010G258000, Sobic.007G159700, Sobic.003G028600, Sobic.004G190100, Sobic.001G212300, Sobic.003G289500, Sobic.009G189200, Sobic.002G045100, Sobic.007G169500, Sobic.001G382200, Sobic.002G292600, Sobic.006G184800, Sobic.002G394400, Sobic.004G342400, Sobic.008G054000, Sobic.009G157900, Sobic.009G001200, Sobic.001G297900, Sobic.004G203000, Sobic.009G004400, Sobic.009G044700, Sobic.004G325600, Sobic.003G416600,
Sobic.001G359000, Sobic.006G172200, Sobic.001G365000, Sobic.010G108500, Sobic.005G041900, Sobic.009G215300, Sobic.004G331600, Sobic.001G490100, Sobic.010G018800, Sobic.003G432300, Sobic.005G163600, Sobic.001G267500, Sobic.007G019100, Sobic.010G039000, Sobic.001G421900, Sobic.004G231501, Sobic.009G243000, Sobic.006G017100, Sobic.001G126300, Sobic.010G073100, Sobic.006G204700, Sobic.009G159100, Sobic.003G211900, Sobic.001G459000, Sobic.010G059700,
Sobic.009G004500, Sobic.006G058666, Sobic.010G249800, Sobic.003G141500, Sobic.001G402701, Sobic.007G133733, Sobic.003G103300, Sobic.004G282400, Sobic.006G065800, Sobic.008G153500, Sobic.006G238900, Sobic.003G178900, Sobic.006G230500, Sobic.010G188000, Sobic.001G346900, Sobic.006G149200, Sobic.003G235601, Sobic.003G354500, Sobic.009G017500, Sobic.003G305900, Sobic.002G426800, Sobic.001G260550, Sobic.004G358000, Sobic.003G261300, Sobic.006G106000,
Sobic.002G296300, Sobic.008G026400, Sobic.008G164600, Sobic.001G485600, Sobic.010G027600, Sobic.004G335600, Sobic.001G308200, Sobic.006G239000, Sobic.003G390800, Sobic.003G077300, Sobic.006G251900, Sobic.005G027400, Sobic.001G061000, Sobic.001G379200, Sobic.010G187600, Sobic.003G352000, Sobic.001G321300, Sobic.006G270000, Sobic.004G309900, Sobic.001G466700, Sobic.003G017700, Sobic.004G309100, Sobic.010G109400, Sobic.004G322200, Sobic.001G129150,
Sobic.001G219900, Sobic.004G106700, Sobic.009G070500, Sobic.007G187700, Sobic.001G020200, Sobic.007G034400, Sobic.009G225200, Sobic.001G393700, Sobic.002G152200, Sobic.001G120900, Sobic.003G340600, Sobic.009G234400, Sobic.003G416700, Sobic.005G013050, Sobic.001G011000, Sobic.009G034400, Sobic.003G265000, Sobic.003G217200, Sobic.006G106600, Sobic.003G309900, Sobic.004G134500, Sobic.004G213200, Sobic.009G187300, Sobic.006G013100, Sobic.002G144275,
Sobic.001G471050, Sobic.001G394400, Sobic.003G197500, Sobic.003G041900, Sobic.005G044700, Sobic.002G054000, Sobic.004G305600, Sobic.007G016600, Sobic.003G338966, Sobic.002G272500, Sobic.004G197100, Sobic.006G168500, Sobic.002G349400, Sobic.004G324900, Sobic.010G202800, Sobic.003G375600, Sobic.001G235900, Sobic.006G196300, Sobic.009G071700, Sobic.010G157900, Sobic.004G101000, Sobic.004G019800, Sobic.009G135400, Sobic.006G105600, Sobic.007G162901,
Sobic.001G069900, Sobic.003G396100, Sobic.003G159700, Sobic.003G215500, Sobic.004G258450, Sobic.001G226401, Sobic.007G112600, Sobic.009G168100, Sobic.009G038600, Sobic.003G427000, Sobic.006G033500, Sobic.001G486700, Sobic.001G199100, Sobic.003G336550, Sobic.003G127600, Sobic.001G155500, Sobic.005G094332, Sobic.006G258000, Sobic.003G041100, Sobic.003G034700, Sobic.001G074700, Sobic.006G066300, Sobic.003G067201, Sobic.010G269800, Sobic.006G062433,
Sobic.001G091900, Sobic.008G149900, Sobic.009G112900, Sobic.004G069500, Sobic.006G262300, Sobic.001G079700, Sobic.001G404100, Sobic.006G067500, Sobic.007G209500, Sobic.006G202100, Sobic.003G067300, Sobic.009G050100, Sobic.009G092900, Sobic.006G065600, Sobic.002G430800, Sobic.007G142801, Sobic.004G330100, Sobic.002G272600, Sobic.006G192150, Sobic.006G049200, Sobic.001G098000, Sobic.002G015266, Sobic.001G350600, Sobic.001G402050, Sobic.003G264300,
Sobic.004G235200, Sobic.008G100000, Sobic.001G074300, Sobic.005G160100, Sobic.004G214300, Sobic.002G222400, Sobic.006G008400, Sobic.001G428400, Sobic.001G047800, Sobic.002G324900, Sobic.003G275700, Sobic.001G203600, Sobic.008G088100, Sobic.002G097100, Sobic.008G042700, Sobic.001G370700, Sobic.001G099200
